Organism: Rattus norvegicus (translated from human by orthology)

Regulation collected from pathway and interaction resources:
1. Ret (Proto-oncogene tyrosine-protein kinase receptor Ret) acts on [this gene product] [HINT, HPMR, HPRD, PhosphoPoint, Wang; PMID 31535977, 11106404, 14514671, 8674117]
2. Creb1 (Cyclic AMP-responsive element-binding protein 1) activates [this gene product] [CA1, Cui2007, Wang; PMID 1655749]
3. Prkaca activates [this gene product] [CA1, Cui2007, Wang; PMID 1655749]
4. Signalling regulators without a cited paper, each activates [this gene product]: A6JH20, Apex1, Src [Wang]; Usp6nl [Cui2007, Wang]
5. Signalling regulators without a cited paper, each acts on [this gene product]: Csnk2a1, Csnk2a2 [PhosphoPoint]
6. Egr1 induces transcription of [this gene product] [ExTRI, NTNU.Curated, PAZAR, TRRUST, DoRothEA confidence A; PMID 19721135, 21354245, 9729303]
7. A6JHG7 induces transcription of [this gene product] [ExTRI, GOA, NTNU.Curated; PMID 11731455, 22552444]
8. A0A8I6ADX8 induces transcription of [this gene product] [ExTRI, NTNU.Curated; PMID 15327782]
9. A6IUK8 regulates transcription of [this gene product] [HTRIdb; PMID 21245298]
10. Nfkb1 induces transcription of [this gene product] [RegNetwork, TRED, TRRUST, DoRothEA confidence A; PMID 9729303]
11. Binding partners, no direction known: [this gene product] [HINT, HPRD; PMID 25242331, 31535977, 11842239]

Target: A6KGH0
Identifier: A6KGH0